Organism: Arthrobacter rhombi. Proteins placed by automatic annotation (unreviewed entries).

Sub-pathway: protein N(6)-(lipoyl)lysine from octanoyl-[acyl-carrier-protein]
Step 1 of 2: lipoyl(octanoyl) transferase (EC 2.3.1.181). Genes: lipB (FM101_11960, A0A1R4GNJ5)
  octanoyl-[ACP] + L-lysyl-[protein] = N(6)-octanoyl-L-lysyl-[protein] + holo-[ACP] + H(+) [RHEA:17665]
Step 2 of 2: lipoyl synthase (EC 2.8.1.8). Genes: lipA (FM101_11955, A0A1R4GND3)
  [[Fe-S] cluster scaffold protein carrying a second [4Fe-4S](2+) cluster] + N(6)-octanoyl-L-lysyl-[protein] + 2 oxidized [2Fe-2S]-[ferredoxin] + 2 S-adenosyl-L-methionine + 4 H(+) = [[Fe-S] cluster scaffold protein] + N(6)-[(R)-dihydrolipoyl]-L-lysyl-[protein] + 4 Fe(3+) + 2 hydrogen sulfide + 2 5'-deoxyadenosine + 2 L-methionine + 2 reduced [2Fe-2S]-[ferredoxin] [RHEA:16585]

Pathway: protein lipoylation via endogenous pathway (protein modification) in Arthrobacter rhombi.
